Atrazine degradation in Falsiroseomonas algicola

Class: Xenobiotic degradation. Proteins placed by automatic annotation (unreviewed entries).

Sub-pathway: biuret from cyanurate
Step 1 of 1: cyanuric acid amidohydrolase (EC 3.5.2.15). Genes: G3576_19190 (A0A6M1LPU7)
  cyanurate + H2O = 1-carboxybiuret + H(+) [RHEA:70363]
